Organism: Powellomyces hirtus. Proteins placed by automatic annotation (unreviewed entries).

Sub-pathway: UDP-alpha-D-glucuronate from UDP-alpha-D-glucose
Step 1 of 1: UDP-glucose 6-dehydrogenase (EC 1.1.1.22). Genes: PhCBS80983_g05949 (A0A507DU55)
  UDP-alpha-D-glucose + 2 NAD(+) + H2O = UDP-alpha-D-glucuronate + 2 NADH + 3 H(+) [RHEA:23596]

Pathway: UDP-alpha-D-glucuronate biosynthesis (nucleotide-sugar biosynthesis) in Powellomyces hirtus.
